Molybdopterin biosynthesis in Kytococcus sedentarius DSM 20547

Class: Cofactor biosynthesis. Proteins placed by automatic annotation (unreviewed entries).

Member: molybdopterin molybdotransferase (EC 2.10.1.1). Genes: Ksed_19340 (C7NK96), Ksed_19980 (C7NKF6)
  adenylyl-molybdopterin + molybdate = Mo-molybdopterin + AMP + H(+) [RHEA:35047]
Member: GTP 3',8-cyclase (EC 4.1.99.22). Genes: moaA (Ksed_19300, C7NK92), moaA (Ksed_20010, C7NKF9)
  GTP + AH2 + S-adenosyl-L-methionine = (8S)-3',8-cyclo-7,8-dihydroguanosine 5'-triphosphate + 5'-deoxyadenosine + L-methionine + A + H(+) [RHEA:49576]
Member: cyclic pyranopterin monophosphate synthase (EC 4.6.1.17). Genes: moaC (Ksed_19330, C7NK95)
  (8S)-3',8-cyclo-7,8-dihydroguanosine 5'-triphosphate = cyclic pyranopterin phosphate + diphosphate [RHEA:49580]
Other members. Genes: Ksed_19280 (C7NK90), Ksed_19990 (C7NKF7), Ksed_20000 (C7NKF8)
